Protein translocation > endoplasmic reticulum > co-translational insertion system > accessory component TPR7
Solanum tuberosum, MapMan bin assignment (PLAZA 5.0)

Identifier: 23.3.1.6
Parent bin: Protein translocation > endoplasmic reticulum > co-translational insertion system

Genes assigned to this bin (1):
- LOC102583678 (outer envelope protein 61)
